DTTP biosynthesis in Fusarium tjaetaba

Class: Pyrimidine metabolism. Proteins placed by automatic annotation (unreviewed entries).

Member: thymidylate synthase (EC 2.1.1.45). Genes: FTJAE_309 (A0A8H5SG46)
  dUMP + (6R)-5,10-methylene-5,6,7,8-tetrahydrofolate = 7,8-dihydrofolate + dTMP [RHEA:12104]
